Organism: Actinomyces weissii. Proteins placed by automatic annotation (unreviewed entries).

Sub-pathway: D-glyceraldehyde 3-phosphate and glycerone phosphate from D-glucose
Step 2 of 4: glucose-6-phosphate isomerase (EC 5.3.1.9). Genes: pgi (JG540_05395, A0A7T7M7Y2)
  alpha-D-glucose 6-phosphate = beta-D-fructose 6-phosphate [RHEA:11816]
Step 3 of 4: diphosphate--fructose-6-phosphate 1-phosphotransferase (EC 2.7.1.90). Genes: pfp (JG540_05920, A0A7T7S0W3)
  beta-D-fructose 6-phosphate + diphosphate = beta-D-fructose 1,6-bisphosphate + phosphate + H(+) [RHEA:13613]
Step 3 of 4: 6-phosphofructokinase (EC 2.7.1.11). Genes: pfkA (JG540_05285, A0A7T7M835), JG540_07580 (A0A7T7S1S6)
  beta-D-fructose 6-phosphate + ATP = beta-D-fructose 1,6-bisphosphate + ADP + H(+) [RHEA:16109]
Step 4 of 4: fructose-bisphosphate aldolase (EC 4.1.2.13). Genes: fbaA (JG540_01400, A0A7T7MA67)
  beta-D-fructose 1,6-bisphosphate = D-glyceraldehyde 3-phosphate + dihydroxyacetone phosphate [RHEA:14729]

Sub-pathway: D-glyceraldehyde 3-phosphate from glycerone phosphate
Step 1 of 1: triose-phosphate isomerase (EC 5.3.1.1). Genes: tpiA (JG540_05455, A0A7T7M7Y8)
  D-glyceraldehyde 3-phosphate = dihydroxyacetone phosphate [RHEA:18585]

Sub-pathway: pyruvate from D-glyceraldehyde 3-phosphate
Step 2 of 5: phosphoglycerate kinase (EC 2.7.2.3). Genes: pgk (JG540_05460, A0A7T7M8D3)
  (2R)-3-phosphoglycerate + ATP = (2R)-3-phospho-glyceroyl phosphate + ADP [RHEA:14801]
Step 3 of 5: phosphoglycerate mutase (2,3-diphosphoglycerate-dependent) (EC 5.4.2.11); phosphoglycerate mutase (2,3-diphosphoglycerate-independent) (EC 5.4.2.12). Genes: gpmA (JG540_09215, A0A7T7M9E7)
  (2R)-2-phosphoglycerate = (2R)-3-phosphoglycerate [RHEA:15901]
Step 4 of 5: phosphopyruvate hydratase (EC 4.2.1.11). Genes: eno (JG540_08815, A0A7T7M8Z5)
  (2R)-2-phosphoglycerate = phosphoenolpyruvate + H2O [RHEA:10164]
Step 5 of 5: pyruvate kinase (EC 2.7.1.40). Genes: pyk (JG540_05595, A0A7T7M8A8)
  pyruvate + ATP = phosphoenolpyruvate + ADP + H(+) [RHEA:18157]

Not placed at a step:
Other members. Genes: JG540_01005 (A0A7T7S211)

Pathway: glycolysis (carbohydrate degradation) in Actinomyces weissii.
